Organism: Anthoceros agrestis
Source: MapMan bin assignment (PLAZA 5.0)

Transporter (3):
AagrBONN_evm.TU.Sc2ySwM_344.1127 AagrBONN_evm.TU.Sc2ySwM_344.3514 AagrBONN_evm.TU.Sc2ySwM_228.4757

Transporter (3):
AagrBONN_evm.TU.Sc2ySwM_344.3404, AagrBONN_evm.TU.Sc2ySwM_228.372, AagrBONN_evm.TU.Sc2ySwM_344.1131

Transporter trafficking factor (1):
AagrBONN_evm.TU.Sc2ySwM_344.1223

MapMan bin: Nutrient uptake > phosphorus assimilation > phosphate uptake
Identifier: 25.3.2
Parent bin: Nutrient uptake > phosphorus assimilation
Child terms with annotated genes: Nutrient uptake > phosphorus assimilation > phosphate uptake > phosphate transporter (PHT1) (3); Nutrient uptake > phosphorus assimilation > phosphate uptake > phosphate transporter (PHO1) (3); Nutrient uptake > phosphorus assimilation > phosphate uptake > phosphate transporter trafficking factor (PHF1) (1)
